# Mismatch repair - Corynebacterium rouxii
KEGG pathway crf03430
Organism: Corynebacterium rouxii (Prokaryotes > Bacteria > Actinomycetota > Corynebacterium)
Derived from the reference map by orthology, which does not show that the pathway is active here.
Only part of this genome's gene assignments is listed here.
Class: Genetic Information Processing > Replication and repair

DNA mismatch repair (MMR) is a highly conserved biological pathway that plays a key role in maintaining genomic stability. MMR corrects DNA mismatches generated during DNA replication, thereby preventing mutations from becoming permanent in dividing cells. MMR also suppresses homologous recombination and was recently shown to play a role in DNA damage signaling. Defects in MMR are associated with genome-wide instability, predisposition to certain types of cancer including HNPCC, resistance to certain chemotherapeutic agents, and abnormalities in meiosis and sterility in mammalian systems. The Escherichia coli MMR pathway has been extensively studied and is well characterized. In E. coli, the mismatch-activated MutS-MutL-ATP complex licenses MutH to incise the nearest unmethylated GATC sequence. UvrD and an exonuclease generate a gap. This gap is filled by pol III and DNA ligase. The GATC sites are then methylated by Dam. Several human MMR proteins have been identified based on their homology to E. coli MMR proteins. These include human homologs of MutS and MutL. Although E. coli MutS and MutL proteins are homodimers, human MutS and MutL homologs are heterodimers. The role of hemimethylated dGATC sites as a signal for strand discrimination is not conserved from E. coli to human. Human MMR is presumed to be nick-directed in vivo, and is thought to discriminate daughter and template strands using a strand-specific nick.

Genes:
- FRC0190_01039: DNA ligase (NAD(+)) LigA [K01972; EC 6.5.1.2]
- FRC0190_01604: DNA polymerase III subunit alpha [K02337; EC 2.7.7.7]
- FRC0190_00002: DNA polymerase III subunit beta [K02338; EC 2.7.7.7]
- FRC0190_01793: DNA polymerase III subunit delta [K02340; EC 2.7.7.7]
- FRC0190_00337: DNA polymerase III subunit delta' [K02341; EC 2.7.7.7]
- FRC0190_00264: DNA polymerase III subunit epsilon [K02342; EC 2.7.7.7]
- FRC0190_01038: 3'-5' exonuclease [K02342; EC 2.7.7.7]
- FRC0190_01069: DNA polymerase III subunit epsilon [K02342; EC 2.7.7.7]
- FRC0190_01596: DNA polymerase III subunit epsilon [K02342; EC 2.7.7.7]
- FRC0190_00259: DNA polymerase III subunit gamma and tau [K02343; EC 2.7.7.7]
- FRC0190_01832: single-stranded DNA-binding protein [K03111]
- FRC0190_02318: single-stranded DNA-binding protein [K03111]
- FRC0190_00901: exodeoxyribonuclease 7 large subunit [K03601; EC 3.1.11.6]
- FRC0190_00900: exodeoxyribonuclease 7 small subunit [K03602; EC 3.1.11.6]
- FRC0190_00718: ATP-dependent helicase [K03657; EC 5.6.2.4]
- FRC0190_00721: ATP-dependent DNA helicase UvrD2 [K03657; EC 5.6.2.4]
- FRC0190_00798: DNA helicase PcrA [K03657; EC 5.6.2.4]
